Organism: Drosophila sechellia. Proteins placed by automatic annotation (unreviewed entries).

Sub-pathway: D-glyceraldehyde 3-phosphate and glycerone phosphate from D-glucose
Step 1 of 4: hexokinase (EC 2.7.1.1); glucokinase (EC 2.7.1.2). Genes: Dsec\GM10320 (Dsec_GM10320, B4ICL7)
  D-glucose + ATP = D-glucose 6-phosphate + ADP + H(+) [RHEA:17825]
  a D-hexose + ATP = a D-hexose 6-phosphate + ADP + H(+) [RHEA:22740]
  D-fructose + ATP = D-fructose 6-phosphate + ADP + H(+) [RHEA:16125]
Step 1 of 4: hexokinase (EC 2.7.1.1); glucokinase (EC 2.7.1.2); mannokinase (EC 2.7.1.7). Genes: Dsec\GM20151 (Dsec_GM20151, B4HS17), Dsec\GM10321 (Dsec_GM10321, B4ICL8)
  D-glucose + ATP = D-glucose 6-phosphate + ADP + H(+) [RHEA:17825]
  a D-hexose + ATP = a D-hexose 6-phosphate + ADP + H(+) [RHEA:22740]
  D-fructose + ATP = D-fructose 6-phosphate + ADP + H(+) [RHEA:16125]
  D-mannose + ATP = D-mannose 6-phosphate + ADP + H(+) [RHEA:11028]
Step 2 of 4: glucose-6-phosphate isomerase (EC 5.3.1.9). Genes: Dsec\GM20655 (Dsec_GM20655, B4HSB1)
  alpha-D-glucose 6-phosphate = beta-D-fructose 6-phosphate [RHEA:11816]
Step 3 of 4: 6-phosphofructokinase (EC 2.7.1.11). Genes: Dsec\GM21187 (Dsec_GM21187, B4HMD4)
  beta-D-fructose 6-phosphate + ATP = beta-D-fructose 1,6-bisphosphate + ADP + H(+) [RHEA:16109]
Step 4 of 4: fructose-bisphosphate aldolase (EC 4.1.2.13). Genes: Dsec\GM10189 (Dsec_GM10189, B4ICK7), Dsec\GM10318 (Dsec_GM10318, B4ICL3)
  beta-D-fructose 1,6-bisphosphate = D-glyceraldehyde 3-phosphate + dihydroxyacetone phosphate [RHEA:14729]

Sub-pathway: D-glyceraldehyde 3-phosphate from glycerone phosphate
Step 1 of 1: triose-phosphate isomerase (EC 5.3.1.1). Genes: Dsec\GM12179 (Dsec_GM12179, B4HZM4)
  D-glyceraldehyde 3-phosphate = dihydroxyacetone phosphate [RHEA:18585]

Sub-pathway: pyruvate from D-glyceraldehyde 3-phosphate
Step 1 of 5: glyceraldehyde-3-phosphate dehydrogenase (phosphorylating) (EC 1.2.1.12); glyceraldehyde-3-phosphate dehydrogenase (NAD(P)(+)) (phosphorylating) (EC 1.2.1.59). Genes: Dsec\GM20020 (Dsec_GM20020, B4HTC1), Dsec\GM22592 (Dsec_GM22592, B4IKE9)
  D-glyceraldehyde 3-phosphate + phosphate + NAD(+) = (2R)-3-phospho-glyceroyl phosphate + NADH + H(+) [RHEA:10300]
Step 2 of 5: phosphoglycerate kinase (EC 2.7.2.3). Genes: Dsec\GM18206 (Dsec_GM18206, B4I2P1), Dsec\GM18205 (Dsec_GM18205, B4I2P3)
  (2R)-3-phosphoglycerate + ATP = (2R)-3-phospho-glyceroyl phosphate + ADP [RHEA:14801]
Step 5 of 5: pyruvate kinase (EC 2.7.1.40). Genes: Dsec\GM26420 (Dsec_GM26420, B4HE69), Dsec\GM26421 (Dsec_GM26421, B4HE70), Dsec\GM18368 (Dsec_GM18368, B4I2Q7)
  pyruvate + ATP = phosphoenolpyruvate + ADP + H(+) [RHEA:18157]

Not placed at a step:
Other members. Genes: Dsec\GM16597 (Dsec_GM16597, B4IDB4)

Pathway: glycolysis (carbohydrate degradation) in Drosophila sechellia.
